Organism: Pontibacter lucknowensis. Proteins placed by automatic annotation (unreviewed entries).

Member: tRNA-guanosine(34) preQ1 transglycosylase (EC 2.4.2.29). Genes: tgt (SAMN05421545_0130, A0A1N6T5A3)
  7-aminomethyl-7-carbaguanine + guanosine(34) in tRNA = 7-aminomethyl-7-carbaguanosine(34) in tRNA + guanine [RHEA:24104]
Member: S-adenosylmethionine:tRNA ribosyltransferase-isomerase (EC 2.4.99.17). Genes: queA (SAMN05421545_0058, A0A1N6T0H4), queA (SAMN05421545_0821, A0A1N6UCT2)
  7-aminomethyl-7-carbaguanosine(34) in tRNA + S-adenosyl-L-methionine = epoxyqueuosine(34) in tRNA + adenine + L-methionine + 2 H(+) [RHEA:32155]
Member: epoxyqueuosine reductase (EC 1.17.99.6). Genes: queG (SAMN05421545_0429, A0A1N6TNZ8)
  epoxyqueuosine(34) in tRNA + AH2 = queuosine(34) in tRNA + A + H2O [RHEA:32159]

Pathway: tRNA-queuosine biosynthesis (trna modification) in Pontibacter lucknowensis.
